Organism: Carica papaya
Source: MapMan bin assignment (PLAZA 5.0)

Genes assigned to this bin (1):
- Cpa.g.sc23.132

MapMan bin: Photosynthesis > photophosphorylation > photosystem I > assembly and maintenance > assembly factor (HCF101)
Identifier: 1.1.4.3.1
Parent bin: Photosynthesis > photophosphorylation > photosystem I > assembly and maintenance
